N-glycan degradation in Lentinula edodes

Class: Glycan metabolism. Proteins placed by automatic annotation (unreviewed entries).

Other members. Genes: LENED_003669 (A0A1Q3E4F1)
